One subsystem of EMBL GEMs Pseudonocardia oroxyli CGMCC 4 3143, a genome-scale metabolic model of Pseudonocardia oroxyli CGMCC 4 3143: 4 reactions and 7 genes.
The model file names no subsystems; reactions are grouped by the subsystem or pathway that their identifiers have in BiGG, VMH, KEGG or MetaCyc, so a group may be only a fragment of its pathway.

- 2-Oxoglutarate + CoA + H+ + Oxidized ferredoxin -> CO2 + Succinyl-CoA + Reduced ferredoxin in the cytosol. 2-oxoglutarate synthase (rev) (EC 1.2.7.3), no gene assigned.
- ATP + Bicarbonate + Pyruvate -> ADP + H+ + Oxaloacetate + Phosphate in the cytosol. Pyruvate carboxylase (EC 6.4.1.1), encoded by WP_093079662.1 or WP_093087210.1 or WP_093088790.1.
- NAD+ + Dihydrolipoamide -> H+ + NADH + Lipoamide in the cytosol. Pyruvate dehydrogenase (dihydrolipoamide dehydrogenase) reversible (EC 1.8.1.4), encoded by WP_093077583.1 or WP_093089164.1 or (WP_093077305.1 and WP_093081338.1).
- 2-Oxoglutarate + H+ + Lipoamide <-> CO2 + S Succinyldihydrolipoamide in the cytosol. Oxoglutarate dehydrogenase (lipoamide) (EC 1.2.4.2), no gene assigned.

Genes: WP_093079662.1, WP_093087210.1, WP_093088790.1, WP_093077583.1, WP_093089164.1, WP_093077305.1, WP_093081338.1

Subsystem: TCA cycle